Organism: Allosphingosinicella flava. Proteins placed by automatic annotation (unreviewed entries).

Member: apolipoprotein N-acyltransferase (EC 2.3.1.269). Genes: lnt (IC614_10615, A0A7T2GIZ9)
  N-terminal S-1,2-diacyl-sn-glyceryl-L-cysteinyl-[lipoprotein] + a glycerophospholipid = N-acyl-S-1,2-diacyl-sn-glyceryl-L-cysteinyl-[lipoprotein] + a 2-acyl-sn-glycero-3-phospholipid + H(+) [RHEA:48228]

Pathway: lipoprotein biosynthesis (N-acyl transfer) (protein modification) in Allosphingosinicella flava.
